Glycogen biosynthesis in Neobacillus mesonae

Class: Glycan biosynthesis. Proteins placed by automatic annotation (unreviewed entries).

Member: glucose-1-phosphate adenylyltransferase (EC 2.7.7.27). Genes: glgC (CHR53_21825, A0A3Q9R152)
  alpha-D-glucose 1-phosphate + ATP + H(+) = ADP-alpha-D-glucose + diphosphate [RHEA:12120]
Member: starch synthase (EC 2.4.1.21). Genes: glgA (CHR53_21815, A0A3T0I2V9)
  [(1->4)-alpha-D-glucosyl](n) + ADP-alpha-D-glucose = [(1->4)-alpha-D-glucosyl](n+1) + ADP + H(+) [RHEA:18189]
Other members. Genes: glgB (CHR53_21830, A0A3Q9QW93)
